# RNA biosynthesis > transcriptional regulation > Homeobox  transcription factor superfamily > transcription factor (HOX)

Organism: Pisum sativum
Source: MapMan bin assignment (PLAZA 5.0)

Genes assigned to this bin (1):
- Psat2g019840

Identifier: 15.5.3.7
Parent bin: RNA biosynthesis > transcriptional regulation > Homeobox  transcription factor superfamily
